MapMan bin: Redox homeostasis > glutathione-based redox regulation > glutathione S-transferase activities > class TCHQD glutathione S-transferase
Species: Selaginella moellendorffii
Database: MapMan bin assignment (PLAZA 5.0)
Identifier: 10.3.3.6
Parent bin: Redox homeostasis > glutathione-based redox regulation > glutathione S-transferase activities

Genes assigned to this bin (1):
- SMO116G0017
